GMP biosynthesis in Fervidobacterium ngatamarikiense

Class: Purine metabolism. Proteins placed by automatic annotation (unreviewed entries).

Sub-pathway: GMP from XMP (L-Gln route)
Step 1 of 1: GMP synthase (glutamine-hydrolyzing) (EC 6.3.5.2). Genes: guaA (JM64_00970, A0A172T169)
  XMP + L-glutamine + ATP + H2O = GMP + L-glutamate + AMP + diphosphate + 2 H(+) [RHEA:11680]
